Chorismate biosynthesis in Natronosporangium hydrolyticum

Class: Metabolic intermediate biosynthesis. Proteins placed by automatic annotation (unreviewed entries).

Sub-pathway: chorismate from D-erythrose 4-phosphate and phosphoenolpyruvate
Step 1 of 7: 3-deoxy-7-phosphoheptulonate synthase (EC 2.5.1.54). Genes: JQS43_08025 (A0A895YF71)
  D-erythrose 4-phosphate + phosphoenolpyruvate + H2O = 7-phospho-2-dehydro-3-deoxy-D-arabino-heptonate + phosphate [RHEA:14717]
Step 2 of 7: 3-dehydroquinate synthase (EC 4.2.3.4). Genes: aroB (JQS43_12205, A0A895YH82)
  7-phospho-2-dehydro-3-deoxy-D-arabino-heptonate = 3-dehydroquinate + phosphate [RHEA:21968]
Step 3 of 7: 3-dehydroquinate dehydratase (EC 4.2.1.10). Genes: aroQ (JQS43_12210, A0A895YMT3)
  3-dehydroquinate = 3-dehydroshikimate + H2O [RHEA:21096]
Step 5 of 7: shikimate kinase (EC 2.7.1.71). Genes: aroK (JQS43_13655, A0A895YEU1), aroK (JQS43_12175, A0A895YGF1)
  shikimate + ATP = 3-phosphoshikimate + ADP + H(+) [RHEA:13121]
Step 6 of 7: 3-phosphoshikimate 1-carboxyvinyltransferase (EC 2.5.1.19). Genes: aroA (JQS43_04930, A0A895YGU3)
  3-phosphoshikimate + phosphoenolpyruvate = 5-O-(1-carboxyvinyl)-3-phosphoshikimate + phosphate [RHEA:21256]
Step 7 of 7: chorismate synthase (EC 4.2.3.5). Genes: aroC (JQS43_12170, A0A895YNU4)
  5-O-(1-carboxyvinyl)-3-phosphoshikimate = chorismate + phosphate [RHEA:21020]
